# Bacillus velezensis T20E-257

Carbohydrate-active enzymes of this genome, by CAZy family (locus or protein name [GenBank protein]).
Taxonomy ID: 492670
Lineage: cellular organisms; Bacteria; Bacillati; Bacillota; Bacilli; Caryophanales; Bacillaceae; Bacillus; Bacillus subtilis group; Bacillus amyloliquefaciens group
Glycoside Hydrolases (GH) in 37 proteins; GlycosylTransferases (GT) in 41 proteins; Polysaccharide Lyases (PL) in 3 proteins; Carbohydrate Esterases (CE) in 8 proteins; Auxiliary Activitys (AA) in 1 proteins; Carbohydrate-Binding Modules (CBM) in 17 proteins

GH1 (3): CEG11_18415 [ASF56959.1]; CEG11_06290 (LacG) [ASF54719.1]; CEG11_10050 [ASF55423.1]
GH3 (1): CEG11_01065 [ASF53783.1]
GH4 (3): CEG11_04330 [ASF54375.1]; CEG11_18340 [ASF56945.1]; CEG11_14075 [ASF56173.1]
GH5+CBM3 (1): CEG11_09415 [ASF55305.1]
GH11 (1): CEG11_17380 [ASF56766.1]
GH13 (3): CEG11_14615 [ASF56250.1]; CEG11_01520 [ASF53866.1]; CEG11_04150 (TreC) [ASF54340.1]
GH13+CBM26 (1): CEG11_01610 [ASF53883.1]
GH16 (1): CEG11_18555 [ASF56985.1]
GH23 (2): CEG11_06025 [ASF54670.1]; CEG11_09805 [ASF55376.1]
GH26 (1): CEG11_18430 [ASF56962.1]
GH30 (2): CEG11_09435 [ASF55309.1]; CEG11_10045 [ASF55422.1]
GH32 (3): CEG11_19260 [ASF57320.1]; CEG11_16345 [ASF56573.1]; CEG11_18105 [ASF56904.1]
GH43 (2): CEG11_13400 [ASF56045.1]; CEG11_18670 [ASF57006.1]
GH43+CBM6 (1): CEG11_09440 [ASF55310.1]
GH43+CBM91 (1): CEG11_09080 [ASF55246.1]
GH46 (1): CEG11_15305 [ASF56379.1]
GH51 (2): CEG11_13250 [ASF56019.1]; CEG11_13355 [ASF56037.1]
GH53 (1): CEG11_06260 [ASF54713.1]
GH68 (1): CEG11_19255 [ASF57108.1]
GH73 (2): CEG11_14530 [ASF56236.1]; CEG11_16920 [ASF56682.1]
GH126 (1): CEG11_02190 [ASF53991.1]
GH171 (1): CEG11_01060 [ASF53782.1]
GT1 (3): CEG11_02935 [ASF54119.1]; CEG11_06350 [ASF54731.1]; CEG11_09955 [ASF55404.1]
GT2 (15): CEG11_16820 [ASF56663.1]; CEG11_06735 [ASF54806.1]; CEG11_16900 [ASF56678.1]; CEG11_03940 [ASF54300.1]; CEG11_06865 [ASF54831.1]; CEG11_10180 [ASF55446.1]; CEG11_03975 [ASF54307.1]; CEG11_04495 [ASF54407.1]; CEG11_02205 [ASF53994.1]; CEG11_16240 [ASF56556.1]; CEG11_16215 [ASF56551.1]; CEG11_18045 [ASF56895.1]; CEG11_16945 [ASF56686.1]; CEG11_18075 [ASF57302.1]; CEG11_16225 [ASF56553.1]
GT4 (7): CEG11_16840 [ASF56667.1]; CEG11_19200 [ASF57098.1]; CEG11_16235 [ASF56555.1]; CEG11_19185 [ASF57095.1]; CEG11_16815 [ASF56662.1]; CEG11_10700 (BshA) [ASF55538.1]; CEG11_16245 [ASF56557.1]
GT8 (1): CEG11_18290 [ASF56937.1]
GT26 (1): CEG11_16910 [ASF56680.1]
GT28 (2): CEG11_07935 (MurG) [ASF55028.1]; CEG11_10410 [ASF55484.1]
GT51 (4): CEG11_17800 [ASF56846.1]; CEG11_10630 [ASF55524.1]; CEG11_14740 [ASF56274.1]; CEG11_05385 [ASF54550.1]
GT119 (4): CEG11_18140 [ASF56911.1]; CEG11_07930 [ASF55027.1]; CEG11_17335 (FtsW) [ASF56757.1]; CEG11_07745 [ASF54991.1]
GT122 (1): CEG11_16230 [ASF56554.1]
GTnc (3): CEG11_03945 [ASF54301.1]; CEG11_03935 [ASF54299.1]; CEG11_18015 [ASF56889.1]
PL1 (2): CEG11_04025 [ASF54316.1]; CEG11_18640 [ASF57000.1]
PL9 (1): CEG11_16665 [ASF56634.1]
CE4 (5): CEG11_00945 (PdaB) [ASF53772.1]; CEG11_12425 [ASF55870.1]; CEG11_05135 [ASF54502.1]; CEG11_04255 (PdaA) [ASF54361.1]; CEG11_08675 [ASF55170.1]
CE7 (1): CEG11_01680 [ASF53897.1]
CE9 (1): CEG11_16545 (NagA) [ASF56611.1]
CE14 (1): CEG11_10705 (Bshb1) [ASF55539.1]
AA10 (1): CEG11_09160 [ASF55259.1]
CBM50 (7): CEG11_10975 [ASF55591.1]; CEG11_06495 [ASF54760.1]; CEG11_06630 [ASF54786.1]; CEG11_12905 [ASF55955.1]; CEG11_13045 [ASF55982.1]; CEG11_07290 [ASF57215.1]; CEG11_06695 [ASF54798.1]
CBM50+CBM50 (2): CEG11_05030 [ASF54482.1]; CEG11_09835 [ASF55381.1]
CBM50+CBM50+CBM50+CBM50 (1): CEG11_09950 [ASF55403.1]
CBM50+CBM50+CBM50+CBM50+CBM50 (1): CEG11_05005 [ASF54477.1]
CBM50+CBM50+GH18 (2): CEG11_06915 [ASF54841.1]; CEG11_00115 [ASF53634.1]